MapMan bin: Protein modification > lipidation > glycophosphatidylinositol (GPI) anchor addition > GPI pre-assembly > GPI N-acetylglucosamine transferase complex > component PIG-A
Species: Musa acuminata
Database: MapMan bin assignment (PLAZA 5.0)
Identifier: 18.3.4.1.1.1
Parent bin: Protein modification > lipidation > glycophosphatidylinositol (GPI) anchor addition > GPI pre-assembly > GPI N-acetylglucosamine transferase complex

Genes assigned to this bin (1):
- Ma05_g06750
